EMBL GEMs Alicyclobacillus acidocaldarius subsp acidocaldarius DSM 446: Cofactor and Prosthetic Group Biosynthesis
Organism: Alicyclobacillus acidocaldarius subsp acidocaldarius DSM 446
105 reactions and 89 genes.
The model file names no subsystems; reactions are grouped by the subsystem or pathway that their identifiers have in BiGG, VMH, KEGG or MetaCyc, so a group may be only a fragment of its pathway.

- Chorismate + L-Glutamine => 4-amino-4-deoxychorismate + L-Glutamate in the cytosol. 4-amino-4-deoxychorismate synthase (EC 2.6.1.85), encoded by WP_012810713.1.
- 4-amino-4-deoxychorismate => 4-Aminobenzoate + H+ + Pyruvate in the cytosol. 4-aminobenzoate synthase (EC 4.1.3.38), encoded by WP_012810713.1 or WP_012811307.1.
- 4-Aminobenzoate + 6-hydroxymethyl-dihydropterin pyrophosphate => Dihydropteroate + Diphosphate in the cytosol. Dihydropteroate synthase (EC 2.5.1.15), encoded by WP_012809645.1.
- ATP + Dihydropteroate + L-Glutamate => ADP + 7,8-Dihydrofolate + H+ + Phosphate in the cytosol. Dihydrofolate synthase (EC 6.3.2.17), encoded by WP_012811132.1.
- 7,8-Dihydrofolate + H+ + NADPH <=> NADP+ + 5,6,7,8-Tetrahydrofolate in the cytosol. Dihydrofolate reductase (EC 1.5.1.3), no gene assigned.
- Glyceraldehyde 3-phosphate + H+ + Pyruvate => CO2 + 1-deoxy-D-xylulose 5-phosphate in the cytosol. 1-deoxy-D-xylulose 5-phosphate synthase (EC 2.2.1.7), encoded by WP_012811695.1.
- 1-deoxy-D-xylulose 5-phosphate + H+ + NADPH => 2-C-methyl-D-erythritol 4-phosphate + NADP+ in the cytosol. 1-deoxy-D-xylulose reductoisomerase (EC 1.1.1.267), encoded by WP_012810768.1.
- 2-C-methyl-D-erythritol 4-phosphate + CTP + H+ => 4-(cytidine 5'-diphospho)-2-C-methyl-D-erythritol + Diphosphate in the cytosol. 2-C-methyl-D-erythritol 4-phosphate cytidylyltransferase (EC 2.7.7.60), encoded by WP_012811949.1.
- 4-(cytidine 5'-diphospho)-2-C-methyl-D-erythritol + ATP => 2-phospho-4-(cytidine 5'-diphospho)-2-C-methyl-D-erythritol + ADP + H+ in the cytosol. 4-(cytidine 5'-diphospho)-2-C-methyl-D-erythritol kinase (EC 2.7.1.148), encoded by WP_012809619.1.
- 2-phospho-4-(cytidine 5'-diphospho)-2-C-methyl-D-erythritol => 2-C-methyl-D-erythritol 2,4-cyclodiphosphate + CMP in the cytosol. 2-C-methyl-D-erythritol 2,4-cyclodiphosphate synthase (EC 4.6.1.12), encoded by WP_012811948.1.
- 2-C-methyl-D-erythritol 2,4-cyclodiphosphate + NADH => 1-hydroxy-2-methyl-2-(E)-butenyl 4-diphosphate + H2O + NAD+ in the cytosol. 2C-methyl-D-erythritol 2,4 cyclodiphosphate dehydratase, encoded by WP_012810313.1.
- H+ + 1-hydroxy-2-methyl-2-(E)-butenyl 4-diphosphate + NADH => Dimethylallyl diphosphate + H2O + NAD+ in the cytosol. 1-hydroxy-2-methyl-2-(E)-butenyl 4-diphosphate reductase (dmpp) (EC 1.17.1.2), encoded by WP_012810381.1 or WP_012811014.1.
- Dimethylallyl diphosphate + Isopentenyl diphosphate => Geranyl diphosphate + Diphosphate in the cytosol. Dimethylallyltranstransferase (EC 2.5.1.1), encoded by WP_012811079.1 or WP_012812025.1.
- Geranyl diphosphate + Isopentenyl diphosphate => Farnesyl diphosphate + Diphosphate in the cytosol. Geranyltranstransferase (EC 2.5.1.10), encoded by WP_012811079.1 or WP_012811688.1.
- Farnesyl diphosphate + 5 Isopentenyl diphosphate => All-trans-Octaprenyl diphosphate + 5 Diphosphate in the cytosol. Octaprenyl pyrophosphate synthase (EC 2.5.1.90), no gene assigned.
- 1,4-Dihydroxy-2-naphthoate + All-trans-Octaprenyl diphosphate => 2-Demethylmenaquinone 8 + CO2 + H+ + Diphosphate in the cytosol. 1,4-dihydroxy-2-naphthoate octaprenyltransferase, encoded by WP_012811213.1.
- Isopentenyl diphosphate <=> Dimethylallyl diphosphate in the cytosol. Isopentenyl-diphosphate D-isomerase (EC 5.3.3.2), encoded by WP_012811694.1.
- H+ + 1-hydroxy-2-methyl-2-(E)-butenyl 4-diphosphate + NADH => H2O + Isopentenyl diphosphate + NAD+ in the cytosol. 1-hydroxy-2-methyl-2-(E)-butenyl 4-diphosphate reductase (ipdp) (EC 1.17.1.2), encoded by WP_012810381.1 or WP_012811014.1.
- 1-deoxy-D-xylulose 5-phosphate + NAD+ + O-Phospho-4-hydroxy-L-threonine => CO2 + H+ + 2 H2O + NADH + Pyridoxine 5'-phosphate + Phosphate in the cytosol. Pyridoxine 5'-phosphate synthase, no gene assigned.
- O2 + Pyridoxine 5'-phosphate => Hydrogen peroxide + Pyridoxal 5'-phosphate in the cytosol. Pyridoxine 5'-phosphate oxidase (EC 1.4.3.5), encoded by WP_012809788.1.
- D-Alanine + Pyridoxal 5'-phosphate => Pyridoxamine 5'-phosphate + Pyruvate in the cytosol. D-alanine transaminase, no gene assigned.
- H2O + O2 + Pyridoxamine 5'-phosphate => Hydrogen peroxide + Ammonium + Pyridoxal 5'-phosphate in the cytosol. Pyridoxamine 5'-phosphate oxidase (EC 1.4.3.5), encoded by WP_012809788.1.
- ATP + L-Cysteine + 1-deoxy-D-xylulose 5-phosphate + L-Tyrosine => 4-Methyl-5-(2-phosphoethyl)-thiazole + L-Alanine + AMP + CO2 + H+ + H2O + Diphosphate + 4-Hydroxy-benzyl alcohol in the cytosol. Thiazole phosphate synthesis, encoded by WP_012811728.1.
- 2-Methyl-4-amino-5-hydroxymethylpyrimidine diphosphate + 4-Methyl-5-(2-phosphoethyl)-thiazole + H+ => Diphosphate + Thiamin monophosphate in the cytosol. Thiamine-phosphate diphosphorylase (EC 2.5.1.3), encoded by WP_012811222.1 or WP_041707486.1.
- ATP + Thiamin monophosphate => ADP + Thiamine diphosphate in the cytosol. Thiamine-phosphate kinase (EC 2.7.4.16), encoded by WP_012809800.1.
- 2 H2O + Thiamine diphosphate => H+ + 2 Phosphate + Thiamin in the cytosol. Acidphosphatase (EC 3.1.3.2), no gene assigned.
- ATP + Dehydroglycine + 1-deoxy-D-xylulose 5-phosphate + H+ + IscS with bound sulfur + NADPH => 4-Methyl-5-(2-phosphoethyl)-thiazole + AMP + CO2 + 2 H2O + IscS sulfur acceptor protein + NADP+ + Diphosphate in the cytosol. Thiazole phosphate synthesis, encoded by (WP_012810630.1 and WP_012811727.1 and WP_012811729.1 and WP_041707486.1) or (WP_012811312.1 and WP_012811727.1 and WP_012811729.1 and WP_041707486.1).
- L-Cysteine + IscS sulfur acceptor protein => L-Alanine + IscS with bound sulfur in the cytosol. ISC Cysteine desulfuration, encoded by WP_012810630.1 or WP_012811312.1.
- [2Fe-1S] desulfurated iron-sulfur cluster + IscS with bound sulfur + IscU scaffold protein => 4 H+ + IscS sulfur acceptor protein + IscU with bound [2Fe-2S] cluster in the cytosol. ISC [2Fe-2S] regeneration, encoded by WP_012810376.1 and WP_012810630.1.
- FADH2 + 2 Fe2+ + 2 IscS with bound sulfur + IscU with bound [2Fe-2S] cluster => FAD + 6 H+ + 2 IscS sulfur acceptor protein + IscU with two bound [2Fe-2S] clusters in the cytosol. ISC [2Fe-2S] Synthesis II, no gene assigned.
- FADH2 + 2 H+ + IscU with two bound [2Fe-2S] clusters => FAD + IscU with bound [4Fe-4S] cluster in the cytosol. ISC [4Fe-4S] Reduction, encoded by WP_012810376.1.
- 4 H+ + IscU with bound [4Fe-4S] cluster => [4Fe-4S] iron-sulfur cluster + IscU scaffold protein in the cytosol. ISC [4Fe-4S] Transfer, encoded by WP_012810376.1 and WP_012810422.1.
- [4Fe-4S] iron-sulfur cluster + 2 S-Adenosyl-L-methionine + H+ + NAD+ + Octanoate (protein bound) => [2Fe-2S] iron-sulfur cluster + 2 5'-Deoxyadenosine + 2 Fe2+ + Lipoate (protein bound) + 2 L-Methionine + NADH in the cytosol. Lipoate synthase, encoded by WP_012811062.1.
- [2Fe-2S] iron-sulfur cluster + S-Adenosyl-L-methionine + Dethiobiotin => [2Fe-1S] desulfurated iron-sulfur cluster + Biotin + 5'-Deoxyadenosine + H+ + L-Methionine in the cytosol. Biotin synthase, no gene assigned.
- Dethiobiotin + 2 Sulfur <=> Biotin + Hydrogen sulfide in the cytosol. Biotin synthase (EC 2.8.1.6), no gene assigned.
- 5'-Deoxyadenosine + H2O => 5'-deoxyribose + Adenine in the cytosol. 5'-deoxyadenosine nuclosidase, encoded by WP_012811692.1.
- Fe2+ + Protoporphyrin => 2 H+ + Protoheme in the cytosol. Ferrochelatase (EC 4.99.1.1), no gene assigned.
- Fe2+ + Sirohydrochlorin => 3 H+ + Siroheme in the cytosol. Sirohydrochlorin ferrochelatase (EC 4.99.1.4), encoded by WP_081442666.1.
- ATP + L-Glutamate + TRNA (Glu) => AMP + L-Glutamyl-tRNA(Glu) + Diphosphate in the cytosol. Glutamyl-tRNA synthetase (EC 6.1.1.24), encoded by WP_012810261.1 or WP_012811164.1 or WP_012811947.1.
- L-Glutamyl-tRNA(Glu) + H+ + NADPH => L-Glutamate 1-semialdehyde + NADP+ + TRNA (Glu) in the cytosol. Glutamyl-tRNA reductase (EC 1.2.1.70), encoded by WP_012811142.1.
- L-Glutamate 1-semialdehyde <=> 5-Amino-4-oxopentanoate in the cytosol. Glutamate-1-semialdehyde aminotransferase (EC 5.4.3.8), encoded by WP_012811137.1 or WP_012811321.1.
- 2 5-Amino-4-oxopentanoate => H+ + 2 H2O + Porphobilinogen in the cytosol. Porphobilinogen synthase (EC 4.2.1.24), encoded by WP_012811138.1.
- H2O + 4 Porphobilinogen => Hydroxymethylbilane + 4 Ammonium in the cytosol. Hydroxymethylbilane synthase (EC 4.3.1.8), encoded by WP_012811140.1.
- Hydroxymethylbilane => H2O + Uroporphyrinogen III in the cytosol. Uroporphyrinogen-III synthase (EC 4.2.1.75), encoded by WP_012811671.1.
- 2 S-Adenosyl-L-methionine + Uroporphyrinogen III => 2 S-Adenosyl-L-homocysteine + Dihydrosirohydrochlorin + H+ in the cytosol. Uroporphyrinogen methyltransferase (EC 2.1.1.107), encoded by WP_012811671.1 or WP_081442666.1.
- Dihydrosirohydrochlorin + NAD+ => H+ + NADH + Sirohydrochlorin in the cytosol. Sirohydrochlorin dehydrogenase (NAD) (EC 1.3.1.76), encoded by WP_081442666.1.
- 4 H+ + Uroporphyrinogen III => 4 CO2 + Coproporphyrinogen III in the cytosol. Uroporphyrinogen decarboxylase (uroporphyrinogen III) (EC 4.1.1.37), encoded by WP_012811364.1.
- Coproporphyrinogen III + 2 H+ + O2 => 2 CO2 + 2 H2O + Protoporphyrinogen IX in the cytosol. Coproporphyrinogen oxidase (O2 required) (EC 1.3.3.3), encoded by WP_012811284.1.
- 1.5 O2 + Protoporphyrinogen IX => 3 H2O + Protoporphyrin in the cytosol. Protoporphyrinogen oxidase (aerobic) (EC 1.3.3.4), encoded by WP_012809940.1 or WP_012811366.1 or WP_012811987.1.
- L-Glutamate + 2-Oxo-3-hydroxy-4-phosphobutanoate <=> 2-Oxoglutarate + O-Phospho-4-hydroxy-L-threonine in the cytosol. O-Phospho-4-hydroxy-L-threonine:2-oxoglutarate aminotransferase (EC 2.6.1.52), no gene assigned.
- 2-Demethylmenaquinol 8 + S-Adenosyl-L-methionine => S-Adenosyl-L-homocysteine + H+ + Menaquinol 8 in the cytosol. S-adenosylmethione:2-demthylmenaquinole methyltransferase (menaquinone 8) (EC 2.1.1.163), encoded by WP_012810158.1.
- 5-amino-1-(5-phospho-D-ribosyl)imidazole + H2O => 4-Amino-2-methyl-5-phosphomethylpyrimidine + 2 Formate + 4 H+ in the cytosol. 4-amino-2-methyl-5-phosphomethylpyrimidine synthetase, encoded by WP_012811890.1.
- 4-Amino-2-methyl-5-phosphomethylpyrimidine + ATP => 2-Methyl-4-amino-5-hydroxymethylpyrimidine diphosphate + ADP in the cytosol. Phosphomethylpyrimidine kinase (EC 2.7.4.7), encoded by WP_012811222.1.
- 5-amino-1-(5-phospho-D-ribosyl)imidazole + H2O + NAD+ => 4-Amino-2-methyl-5-phosphomethylpyrimidine + 2 Formate + 3 H+ + NADH in the cytosol. 4-amino-2-methyl-5-phosphomethylpyrimidine synthetase, encoded by WP_012811890.1.
- L-Aspartate + H+ => Beta-Alanine + CO2 in the cytosol. Aspartate 1-decarboxylase (EC 4.1.1.15), encoded by WP_012809731.1.
- Beta-Alanine + ATP + (R)-Pantoate => AMP + H+ + (R)-Pantothenate + Diphosphate in the cytosol. Pantothenate synthase (EC 6.3.2.1), encoded by WP_012811847.1.
- ATP + (R)-Pantothenate => D-4'-Phosphopantothenate + ADP + H+ in the cytosol. Pantothenate kinase (EC 2.7.1.33), encoded by WP_012811533.1.
- D-4'-Phosphopantothenate + CTP + L-Cysteine => N-((R)-4-Phosphopantothenoyl)-L-cysteine + CMP + H+ + Diphosphate in the cytosol. Phosphopantothenate-cysteine ligase (EC 6.3.2.5), encoded by WP_012810681.1.
- N-((R)-4-Phosphopantothenoyl)-L-cysteine + H+ => CO2 + Pantetheine 4'-phosphate in the cytosol. Phosphopantothenoylcysteine decarboxylase (EC 4.1.1.36), encoded by WP_012810681.1.
- ATP + H+ + Pantetheine 4'-phosphate => Dephospho-CoA + Diphosphate in the cytosol. Pantetheine-phosphate adenylyltransferase (EC 2.7.7.3), encoded by WP_008340523.1.
- ATP + Dephospho-CoA => ADP + CoA + H+ in the cytosol. Dephospho-CoA kinase (EC 2.7.1.24), encoded by WP_012811595.1.
- L-Aspartate + Ubiquinone-8 => H+ + Iminoaspartate + Ubiquinol-8 in the cytosol. L-aspartate oxidase, encoded by WP_012811724.1.
- Dihydroxyacetone phosphate + Iminoaspartate => 2 H2O + Phosphate + Quinolinate in the cytosol. Quinolinate synthase (EC 2.5.1.72), encoded by WP_012811723.1.
- 2 H+ + 5-Phospho-alpha-D-ribose 1-diphosphate + Quinolinate => CO2 + Nicotinate D-ribonucleotide + Diphosphate in the cytosol. Nicotinate-nucleotide diphosphorylase (carboxylating) (EC 2.4.2.19), encoded by WP_012811725.1.
- L-Aspartate + Menaquinone 8 => H+ + Iminoaspartate + Menaquinol 8 in the cytosol. L-aspartate oxidase, encoded by WP_012811724.1.
- L-Aspartate + Fumarate => H+ + Iminoaspartate + Succinate in the cytosol. L-aspartate oxidase (EC 1.5.99), encoded by WP_012811724.1.
- L-Aspartate + O2 => H+ + Hydrogen peroxide + Iminoaspartate in the cytosol. L-aspartate oxidase (EC 1.4.3.16), encoded by WP_012811724.1.
- D-Ribulose 5-phosphate => 3,4-dihydroxy-2-butanone 4-phosphate + Formate + H+ in the cytosol. 3,4-Dihydroxy-2-butanone-4-phosphate synthase (EC 4.1.99.12), encoded by WP_012810330.1.
- 4-(1-D-Ribitylamino)-5-aminouracil + 3,4-dihydroxy-2-butanone 4-phosphate => 6,7-Dimethyl-8-(1-D-ribityl)lumazine + 2 H2O + Phosphate in the cytosol. Riboflavin synthase (EC 2.5.1.78), encoded by WP_012810331.1 or (WP_012810329.1 and WP_012810331.1).
- 2 6,7-Dimethyl-8-(1-D-ribityl)lumazine => 4-(1-D-Ribitylamino)-5-aminouracil + Riboflavin in the cytosol. Riboflavin synthase (EC 2.5.1.9), encoded by WP_012810331.1 or (WP_012810329.1 and WP_012810331.1).
- ATP + Riboflavin => ADP + FMN + H+ in the cytosol. Riboflavin kinase (EC 2.7.1.26), encoded by WP_012810779.1.
- ATP + FMN + H+ => FAD + Diphosphate in the cytosol. FMN adenylyltransferase (EC 2.7.7.2), encoded by WP_012810779.1.
- FMN + H+ + NADH => Reduced FMN + NAD+ in the cytosol. FMN reductase (EC 1.5.1.42), encoded by WP_012811256.1 or WP_012812055.1.
- FMN + H+ + NADPH => Reduced FMN + NADP+ in the cytosol. FMN reductase (EC 1.5.1.39), encoded by WP_012812055.1.
- D-Erythrose 4-phosphate + H2O + NAD+ <=> 4-Phospho-D-erythronate + 2 H+ + NADH in the cytosol. Erythrose 4-phosphate dehydrogenase (EC 1.2.1.72), encoded by WP_008340152.1.
- 4-Phospho-D-erythronate + NAD+ <=> H+ + NADH + 2-Oxo-3-hydroxy-4-phosphobutanoate in the cytosol. Erythronate 4-phosphate (4per) dehydrogenase (EC 1.1.1.290), no gene assigned.
- FAD + H+ + NADH => FADH2 + NAD+ in the cytosol. FAD reductase (EC 1.5.1.45), encoded by WP_012811200.1.
- Oxidized glutathione + H+ + NADPH <=> 2 Reduced glutathione + NADP+ in the cytosol. Glutathione oxidoreductase (EC 1.8.1.7), encoded by WP_012810948.1.
- GTP + H2O => 2-Amino-4-hydroxy-6-(erythro-1,2,3-trihydroxypropyl)dihydropteridine triphosphate + Formate + H+ in the cytosol. GTP cyclohydrolase I (EC 3.5.4.16), encoded by WP_008341475.1 or WP_012810366.1.
- 2-Amino-4-hydroxy-6-(erythro-1,2,3-trihydroxypropyl)dihydropteridine triphosphate + H2O => Dihydroneopterin monophosphate + H+ + Diphosphate in the cytosol. Dihydroneopterin triphosphate pyrophosphatase (EC 3.6.1.67), encoded by WP_012811474.1 or WP_041707415.1.
- Dihydroneopterin monophosphate + H2O => Dihydroneopterin + Phosphate in the cytosol. Dihydroneopterin monophosphate dephosphorylase (EC 3.6.1.-), encoded by WP_041707415.1.
- Dihydroneopterin <=> 6-hydroxymethyl dihydropterin + Glycolaldehyde in the cytosol. Dihydroneopterin aldolase reversible (EC 4.1.2.25), encoded by WP_012811990.1.
- 6-hydroxymethyl dihydropterin + ATP => 6-hydroxymethyl-dihydropterin pyrophosphate + AMP + H+ in the cytosol. 6-hydroxymethyl-dihydropterin pyrophosphokinase (EC 2.7.6.3), encoded by WP_012809646.1.
- GTP + 3 H2O => 2,5-Diamino-6-(ribosylamino)-4-(3H)-pyrimidinone 5'-phosphate + Formate + 2 H+ + Diphosphate in the cytosol. GTP cyclohydrolase II (25drapp) (EC 3.5.4.25), encoded by WP_012810330.1.
- 2,5-Diamino-6-(ribosylamino)-4-(3H)-pyrimidinone 5'-phosphate + H+ + H2O => 5-Amino-6-(5'-phosphoribosylamino)uracil + Ammonium in the cytosol. Diaminohydroxyphosphoribosylaminopryrimidine deaminase (25drapp) (EC 3.5.4.26), encoded by WP_012810328.1.
- 5-Amino-6-(5'-phosphoribosylamino)uracil + H+ + NADPH => 5-Amino-6-(5'-phosphoribitylamino)uracil + NADP+ in the cytosol. 5-amino-6-(5-phosphoribosylamino)uracil reductase (EC 1.1.1.193), encoded by WP_012810328.1.
- 5-Amino-6-(5'-phosphoribitylamino)uracil + H2O => 4-(1-D-Ribitylamino)-5-aminouracil + Phosphate in the cytosol. Pyrimidine phosphatase (EC 3.1.3.-), no gene assigned.
- ATP + GTP => AMP + Guanosine 3'-diphosphate 5'-triphosphate + H+ in the cytosol. GTP diphosphokinase (EC 2.7.6.5), encoded by WP_012811372.1.
- Guanosine 3'-diphosphate 5'-triphosphate + H2O => GTP + Diphosphate in the cytosol. Guanosine 3'-diphosphate 5'-triphosphate 3'-diphosphatase (EC 3.1.7.2), no gene assigned.
- 4-Methyl-5-(2-hydroxyethyl)-thiazole + ATP => 4-Methyl-5-(2-phosphoethyl)-thiazole + ADP + H+ in the cytosol. Hydroxyethylthiazole kinase (EC 2.7.1.50), encoded by WP_012811223.1.
- 4-Amino-5-hydroxymethyl-2-methylpyrimidine + ATP => 4-Amino-2-methyl-5-phosphomethylpyrimidine + ADP + H+ in the cytosol. Hydroxymethylpyrimidine kinase (ATP) (EC 2.7.1.49), encoded by WP_012811222.1.
- Chorismate <=> Isochorismate in the cytosol. Isochorismate synthase (EC 5.4.4.2), encoded by WP_012811210.1.
- H+ + Octanoyl-ACP (n-C8:0ACP) => Acyl carrier protein + Octanoate (protein bound) in the cytosol. Lipoyl(octanoyl) transferase, encoded by WP_012811061.1.
- 3-Methyl-2-oxobutanoate + H2O + 5,10-Methylenetetrahydrofolate => 2-Dehydropantoate + 5,6,7,8-Tetrahydrofolate in the cytosol. 3-methyl-2-oxobutanoate hydroxymethyltransferase (EC 2.1.2.11), encoded by WP_012811848.1.
- 2-Dehydropantoate + H+ + NADPH => NADP+ + (R)-Pantoate in the cytosol. 2-dehydropantoate 2-reductase (EC 1.1.1.169), encoded by WP_012811489.1 or WP_012812070.1.
- H2O + NAD+ => AMP + 2 H+ + NMN in the cytosol. NAD diphosphatase (EC 3.6.1.9), encoded by WP_012810089.1.
- ATP + H+ + NMN => NAD+ + Diphosphate in the cytosol. Nicotinamide-nucleotide adenylyltransferase (EC 2.7.7.18), encoded by WP_012811299.1.
- ATP + NAD+ => ADP + H+ + NADP+ in the cytosol. NAD kinase (EC 2.7.1.23), encoded by WP_012811075.1.
- ATP + Deamino-NAD+ + Ammonium => AMP + H+ + NAD+ + Diphosphate in the cytosol. NAD synthase (nh3) (EC 6.3.1.5), encoded by WP_008337610.1 and WP_012811392.1.
- H2O + Nicotinamide => Nicotinate + Ammonium in the cytosol. Nicotinamidase (EC 3.5.1.19), encoded by WP_012810265.1.
- ATP + N Ribosylnicotinamide C11H15N2O5 => ADP + H+ + NMN in the cytosol. Ribosylnicotinamide kinase (EC 2.7.1.22), encoded by WP_012812080.1.
- 2-Succinyl-6-hydroxy-2,4-cyclohexadiene-1-carboxylate => H2O + O-Succinylbenzoate in the cytosol. O-succinylbenzoate-CoA synthase (EC 4.2.1.113), encoded by WP_012809833.1.
- ATP + CoA + O-Succinylbenzoate => AMP + Diphosphate + O-Succinylbenzoyl-CoA in the cytosol. O-succinylbenzoate-CoA ligase (EC 6.2.1.26), encoded by WP_012811211.1.
- O-Succinylbenzoyl-CoA => CoA + 1,4-Dihydroxy-2-naphthoate in the cytosol. Naphthoate synthase (EC 4.1.3.36), encoded by WP_012811212.1.
- S-Adenosyl-L-methionine + NADPH + L-Tyrosine => P-Cresol + 5'-Deoxyadenosine + Dehydroglycine + H+ + L-Methionine + NADP+ in the cytosol. Tyrosine lyase (EC 4.1.99.19), encoded by WP_012811728.1.

Genes: WP_012811692.1, WP_012810713.1, WP_012811307.1, WP_012810158.1, WP_012811890.1, WP_012810328.1, WP_012809731.1, WP_012811724.1, WP_012809619.1, WP_012811284.1, WP_012810330.1, WP_012811132.1, WP_012811213.1, WP_012811990.1, WP_012809645.1, WP_012811079.1, WP_012812025.1, WP_012810381.1, WP_012811014.1, WP_041707415.1, WP_012811474.1, WP_012811595.1, WP_012811489.1, WP_012812070.1, WP_012810768.1, WP_012811695.1, WP_008340152.1, WP_012811200.1, WP_012810779.1, WP_012811256.1, WP_012812055.1, WP_012811137.1, WP_012811321.1, WP_012811142.1, WP_012810261.1, WP_012811164.1, WP_012811947.1, WP_012811688.1, WP_012810948.1, WP_008341475.1, WP_012810366.1, WP_012811372.1, WP_012811223.1, WP_012811140.1, WP_012811222.1, WP_012809646.1, WP_012810376.1, WP_012810630.1, WP_012810422.1, WP_012811210.1, WP_012811312.1, WP_012811694.1, WP_012811061.1, WP_012811062.1, WP_012810313.1, WP_012811948.1, WP_012811949.1, WP_012811848.1, WP_012810089.1, WP_012811075.1, WP_008337610.1, WP_012811392.1, WP_012811299.1, WP_012810265.1, WP_012811725.1, WP_012811212.1, WP_012811847.1, WP_012809788.1, WP_012811533.1, WP_012811138.1, WP_012810681.1, WP_012809940.1, WP_012811366.1, WP_012811987.1, WP_008340523.1, WP_012811723.1, WP_012810331.1, WP_012810329.1, WP_012812080.1, WP_081442666.1, WP_012811211.1, WP_012809833.1, WP_012811728.1, WP_012811727.1, WP_012811729.1, WP_041707486.1, WP_012809800.1, WP_012811671.1, WP_012811364.1